Galactose metabolism in Leptospira fletcheri

Class: Carbohydrate metabolism. Proteins placed by automatic annotation (unreviewed entries).

Member: UDP-glucose 4-epimerase (EC 5.1.3.2). Genes: galE (EHO60_04070, A0A4R9GFP3)
  UDP-alpha-D-glucose = UDP-alpha-D-galactose [RHEA:22168]
